Organism: Vaccinium macrocarpon
Source: MapMan bin assignment (PLAZA 5.0)

Genes assigned to this bin (19):
vmacro06701, vmacro07835, vmacro07361, vmacro10827, vmacro00307, vmacro14889, vmacro20698, vmacro17953, vmacro20879, vmacro00130, vmacro15569, vmacro17258, vmacro22181, vmacro15618, vmacro08370, vmacro12420, vmacro14188, vmacro04444, vmacro21504

MapMan bin: RNA biosynthesis > transcriptional regulation > transcription factor (HSF)
Identifier: 15.5.13
Parent bin: RNA biosynthesis > transcriptional regulation
